Organism: Selaginella moellendorffii
Source: MapMan bin assignment (PLAZA 5.0)

Genes assigned to this bin (1):
- SMO201G0167

MapMan bin: RNA processing > pre-mRNA splicing > U2-type-intron-specific major spliceosome > U4/U6 U5 small nuclear ribonucleoprotein particle (snRNP) > protein factor (SNU23)
Identifier: 16.2.1.5.2
Parent bin: RNA processing > pre-mRNA splicing > U2-type-intron-specific major spliceosome > U4/U6 U5 small nuclear ribonucleoprotein particle (snRNP)
